Zygotorulaspora mrakii NRRL Y-6702

Carbohydrate-active enzymes of this genome, by CAZy family (locus or protein name [GenBank protein]).
Taxonomy ID: 42260
Lineage: cellular organisms; Eukaryota; Opisthokonta; Fungi; Dikarya; Ascomycota; saccharomyceta; Saccharomycotina; Saccharomycetes; Saccharomycetales; Saccharomycetaceae; Zygotorulaspora
Glycoside Hydrolases (GH) in 42 proteins; GlycosylTransferases (GT) in 58 proteins; Carbohydrate Esterases (CE) in 1 proteins; Auxiliary Activitys (AA) in 9 proteins; Carbohydrate-Binding Modules (CBM) in 10 proteins

GH5
  HG535_0G02180 [QLG74334.1]
  HG535_0F02920 [QLG73781.1]
  HG535_0H02440 [QLG74917.1]
  HG535_0A03720 [QLG70433.1]
GH13
  HG535_0B05290 [QLG71487.1]
GH13+GH133
  HG535_0C06200 [QLG72265.1]
GH15
  HG535_0D02140 [QLG72506.1]
GH16
  HG535_0B00310 [QLG70993.1]
  HG535_0B02360 [QLG71197.1]
GH17
  HG535_0E00290 [QLG72945.1]
  HG535_0E00370 [QLG72953.1]
  HG535_0E04150 [QLG73331.1]
GH18
  HG535_0C04240 [QLG72070.1]
GH18+CBM19
  HG535_0G02360 [QLG74352.1]
GH27
  HG535_0A08970 [QLG70950.1]
GH31
  HG535_0B03220 [QLG71283.1]
GH32
  HG535_0G03210 [QLG74438.1]
GH37
  HG535_0C02310 [QLG71881.1]
GH38
  HG535_0D01780 [QLG72470.1]
GH47
  HG535_0H04240 [QLG75097.1]
  HG535_0D05790 [QLG72870.1]
  HG535_0E01530 [QLG73069.1]
GH63
  HG535_0E04140 [QLG73330.1]
GH65
  HG535_0E04170 [QLG73333.1]
GH72
  HG535_0D04320 [QLG72724.1]
  HG535_0F02040 [QLG73693.1]
GH72+CBM43
  HG535_0A08550 [QLG70909.1]
  HG535_0E00340 [QLG72950.1]
GH76
  HG535_0G03480 [QLG74465.1]
  HG535_0F00960 [QLG73586.1]
GH81
  HG535_0F03960 [QLG73884.1]
  HG535_0G05620 [QLG74679.1]
GH132
  HG535_0H00740 [QLG74749.1]
  HG535_0D02520 [QLG72544.1]
  HG535_0F00760 [QLG73566.1]
GHnc
  HG535_0A06850 [QLG70743.1]
  HG535_0A03340 [QLG70395.1]
  HG535_0A00430 [QLG70104.1]
GT1
  HG535_0A03490 (fragment) [QLG70410.1]
  HG535_0A00860 [QLG70147.1]
  HG535_0E05790 [QLG73495.1]
GT2
  HG535_0G01280 [QLG74244.1]
  HG535_0B01220 [QLG71084.1]
  HG535_0C02140 [QLG71864.1]
  HG535_0C06190 [QLG72264.1]
  HG535_0C02160 [QLG71866.1]
GT3
  HG535_0A08240 [QLG70878.1]
GT4
  HG535_0B00870 [QLG71049.1]
  HG535_0D02240 [QLG72516.1]
  HG535_0A06370 [QLG70695.1]
GT8
  HG535_0F00700 [QLG73560.1]
  HG535_0C00820 [QLG71733.1]
GT15
  HG535_0C01300 [QLG71781.1]
  HG535_0D03820 [QLG72674.1]
  HG535_0C00790 [QLG71730.1]
  HG535_0D01900 [QLG72482.1]
  HG535_0A03010 [QLG70362.1]
  HG535_0A07910 [QLG70848.1]
GT20
  HG535_0A01950 [QLG70257.1]
  HG535_0F00550 [QLG73545.1]
  HG535_0B01450 [QLG71107.1]
GT22
  HG535_0A07420 [QLG70800.1]
  HG535_0D04520 [QLG72743.1]
  HG535_0D01540 [QLG72446.1]
  HG535_0D00490 [QLG72342.1]
GT24
  HG535_0E02620 (fragment) [QLG73178.1]
GT32
  HG535_0G05530 [QLG74670.1]
  HG535_0B05480 [QLG71506.1]
  HG535_0A07810 [QLG70838.1]
GT33
  HG535_0A02230 [QLG70285.1]
GT34
  HG535_0H03630 [QLG75036.1]
  HG535_0C01650 [QLG71816.1]
GT35
  HG535_0B02390 [QLG71200.1]
GT39
  HG535_0H04200 [QLG75093.1]
  HG535_0B00520 [QLG71014.1]
  HG535_0D01260 [QLG72418.1]
  HG535_0E02810 [QLG73197.1]
  HG535_0A04080 [QLG70468.1]
GT48
  HG535_0A08540 [QLG70908.1]
  HG535_0E00350 [QLG72951.1]
GT50
  HG535_0B00440 [QLG71006.1]
GT57
  HG535_0G02930 [QLG74410.1]
  HG535_0F05680 [QLG74056.1]
GT58
  HG535_0E04460 (fragment) [QLG73362.1]
GT59
  HG535_0E01190 [QLG73035.1]
GT62
  HG535_0C01350 [QLG71786.1]
  HG535_0E04530 [QLG73369.1]
  HG535_0A07780 [QLG70835.1]
GT66
  HG535_0E04060 [QLG73322.1]
GT71
  HG535_0G03180 [QLG74435.1]
  HG535_0F06240 [QLG74112.1]
  HG535_0C02500 [QLG71898.1]
  HG535_0F02440 [QLG73733.1]
  HG535_0B05830 [QLG71539.1]
  HG535_0B05400 [QLG71498.1]
GT76
  HG535_0C02350 [QLG71885.1]
CE4
  HG535_0E05740 [QLG73490.1]
AA1
  HG535_0H03660 [QLG75039.1]
  HG535_0D06010 [QLG72892.1]
  HG535_0C01040 [QLG71755.1]
  HG535_0A00710 [QLG70132.1]
AA2
  HG535_0C06470 [QLG72292.1]
  HG535_0B04800 [QLG71438.1]
AA6
  HG535_0C01770 [QLG71828.1]
  HG535_0B04120 (fragment) [QLG71370.1]
  HG535_0C06480 [QLG72293.1]
CBM18+GH16
  HG535_0E04890 [QLG73405.1]
  HG535_0E04580 [QLG73374.1]
CBM21
  HG535_0F03640 [QLG73853.1]
  HG535_0G02470 [QLG74363.1]
CBM48
  HG535_0G00310 [QLG74146.1]
  HG535_0B02470 (fragment) [QLG71208.1]
CBM48+GH13
  HG535_0B03970 [QLG71357.1]